Protein biosynthesis > ribosome biogenesis > large ribosomal subunit (LSU) > LSU proteome > component RPL23a
Physcomitrium patens, MapMan bin assignment (PLAZA 5.0)

Identifier: 17.1.2.1.24
Parent bin: Protein biosynthesis > ribosome biogenesis > large ribosomal subunit (LSU) > LSU proteome

Genes assigned to this bin (4):
LOC112280390 LOC112281403 LOC112290056 LOC112290388
